# Naphthalene degradation - Dermacoccus sp. PAMC28757
KEGG pathway derm00626
Organism: Dermacoccus sp. PAMC28757 (Prokaryotes > Bacteria > Actinomycetota > Dermacoccus)
Derived from the reference map by orthology, which does not show that the pathway is active here.
Class: Metabolism > Xenobiotics biodegradation and metabolism

Reactions
- 1-Hydroxymethylnaphthalene => 1-Naphthaldehyde. 1-Hydroxymethylnaphthalene + NAD+ <=> 1-Naphthaldehyde + NADH + H+ (R06917, EC 1.1.1.1). Catalysed by alcohol dehydrogenase, propanol-preferring: adhP (H7F30_02175).
- (2-Naphthyl)methanol => 2-Naphthaldehyde. (2-Naphthyl)methanol + NAD+ <=> 2-Naphthaldehyde + NADH + H+ (R06927, EC 1.1.1.1). Catalysed by alcohol dehydrogenase, propanol-preferring: adhP.
